One subsystem of EMBL GEMs Haemophilus somnus 2336, a genome-scale metabolic model of Haemophilus somnus 2336: 4 reactions.
The model file names no subsystems; reactions are grouped by the subsystem or pathway that their identifiers have in BiGG, VMH, KEGG or MetaCyc, so a group may be only a fragment of its pathway.

- ATP + 9 CoA + 7 FAD + 8 H2O + 8 NAD+ + Octadecenoate (n-C18:1) -> 9 Acetyl-CoA + AMP + 7 FADH2 + 8 H+ + 8 NADH + Diphosphate in the cytosol. FAO10, no gene assigned.
- ATP + 8 CoA + 6 FAD + 7 H2O + Hexadecenoate (n-C16:1) + 7 NAD+ -> 8 Acetyl-CoA + AMP + 6 FADH2 + 7 H+ + 7 NADH + Diphosphate in the cytosol. FAO11, no gene assigned.
- ATP + 8 CoA + 7 FAD + 7 H2O + Hexadecanoate (n-C16:0) + 7 NAD+ -> 8 Acetyl-CoA + AMP + 7 FADH2 + 7 H+ + 7 NADH + Diphosphate in the cytosol. Fatty acid oxidation (n-C16:0), no gene assigned.
- ATP + 9 CoA + 8 FAD + 8 H2O + 8 NAD+ + Octadecanoate (n-C18:0) -> 9 Acetyl-CoA + AMP + 8 FADH2 + 8 H+ + 8 NADH + Diphosphate in the cytosol. Fatty acid oxidation (octadecanoate), no gene assigned.

Subsystem: Fatty Acid Metabolism